Organism: Mucilaginibacter gossypiicola. Proteins placed by automatic annotation (unreviewed entries).

Sub-pathway: 3-deoxy-D-manno-octulosonate from D-ribulose 5-phosphate
Step 2 of 3: 3-deoxy-8-phosphooctulonate synthase (EC 2.5.1.55). Genes: SAMN05192574_101574 (A0A1H8APA7)
  D-arabinose 5-phosphate + phosphoenolpyruvate + H2O = 3-deoxy-alpha-D-manno-2-octulosonate-8-phosphate + phosphate [RHEA:14053]

Pathway: 3-deoxy-D-manno-octulosonate biosynthesis (carbohydrate biosynthesis) in Mucilaginibacter gossypiicola.
